Valine, leucine and isoleucine degradation - Petrimonas sp. IBARAKI
KEGG pathway pet00280
Organism: Petrimonas sp. IBARAKI (Prokaryotes > Bacteria > Bacteroidota > Petrimonas)
Genes are placed on KEGG's reference pathway by orthology. The organism may not use every step.
Only part of this genome's gene assignments is listed here.
Class: Metabolism > Amino acid metabolism

[Propanoyl-CoA metabolism, propanoyl-CoA => succinyl-CoA (module M00741, partly present)]
1. Propanoyl-CoA => (S)-Methylmalonyl-CoA. ATP + Propanoyl-CoA + HCO3- <=> ADP + Orthophosphate + (S)-Methylmalonyl-CoA (R01859, EC 6.4.1.3). Catalysed by propionyl-CoA carboxylase beta subunit: PEIBARAKI_5899.
2. (S)-Methylmalonyl-CoA <=> (R)-Methylmalonyl-CoA. (R)-Methylmalonyl-CoA <=> (S)-Methylmalonyl-CoA (R02765, EC 5.1.99.1). Catalysed by methylmalonyl-CoA/ethylmalonyl-CoA epimerase: PEIBARAKI_4875.
3. (R)-Methylmalonyl-CoA <=> Succinyl-CoA (R00833, EC 5.4.99.2). Catalysed by methylmalonyl-CoA mutase: PEIBARAKI_5514, PEIBARAKI_5516.

[Further reactions]
- L-Leucine <=> 4-Methyl-2-oxopentanoate. L-Leucine + 2-Oxoglutarate <=> 4-Methyl-2-oxopentanoate + L-Glutamate (R01090, EC 2.6.1.42). Catalysed by branched-chain amino acid aminotransferase: PEIBARAKI_6987.
- 4-Methyl-2-oxopentanoate + Thiamin diphosphate => 3-Methyl-1-hydroxybutyl-ThPP. 4-Methyl-2-oxopentanoate + Thiamin diphosphate <=> 3-Methyl-1-hydroxybutyl-ThPP + CO2 (R07601, EC 1.2.4.4). Catalysed by 2-oxoisovalerate dehydrogenase E1 component: PEIBARAKI_4167, PEIBARAKI_5051.
- 3-Methyl-1-hydroxybutyl-ThPP + Enzyme N6-(lipoyl)lysine <=> [Dihydrolipoyllysine-residue (2-methylpropanoyl)transferase] S-(3-methylbutanoyl)dihydrolipoyllysine + Thiamin diphosphate (R07602, EC 1.2.4.4). Catalysed by 2-oxoisovalerate dehydrogenase E1 component: PEIBARAKI_4167, PEIBARAKI_5051.
- Enzyme N6-(dihydrolipoyl)lysine => Enzyme N6-(lipoyl)lysine. Enzyme N6-(dihydrolipoyl)lysine + NAD+ <=> Enzyme N6-(lipoyl)lysine + NADH + H+ (R07618, EC 1.8.1.4). Catalysed by dihydrolipoyl dehydrogenase: PEIBARAKI_4168, PEIBARAKI_5050, PEIBARAKI_5471, PEIBARAKI_5784.
- 3-Methyl-2-oxobutanoic acid + Thiamin diphosphate => 2-Methyl-1-hydroxypropyl-ThPP. 3-Methyl-2-oxobutanoic acid + Thiamin diphosphate <=> 2-Methyl-1-hydroxypropyl-ThPP + CO2 (R07599, EC 1.2.4.4). Catalysed by 2-oxoisovalerate dehydrogenase E1 component: PEIBARAKI_4167, PEIBARAKI_5051.
- 2-Methyl-1-hydroxypropyl-ThPP + Enzyme N6-(lipoyl)lysine <=> [Dihydrolipoyllysine-residue (2-methylpropanoyl)transferase] S-(2-methylpropanoyl)dihydrolipoyllysine + Thiamin diphosphate (R07600, EC 1.2.4.4). Catalysed by 2-oxoisovalerate dehydrogenase E1 component: PEIBARAKI_4167, PEIBARAKI_5051.
- (S)-3-Methyl-2-oxopentanoic acid + Thiamin diphosphate => 2-Methyl-1-hydroxybutyl-ThPP. (S)-3-Methyl-2-oxopentanoic acid + Thiamin diphosphate <=> 2-Methyl-1-hydroxybutyl-ThPP + CO2 (R07603, EC 1.2.4.4). Catalysed by 2-oxoisovalerate dehydrogenase E1 component: PEIBARAKI_4167, PEIBARAKI_5051.
- Enzyme N6-(lipoyl)lysine + 2-Methyl-1-hydroxybutyl-ThPP => [Dihydrolipoyllysine-residue (2-methylpropanoyl)transferase] S-(2-methylbutanoyl)dihydrolipoyllysine + Thiamin diphosphate. 2-Methyl-1-hydroxybutyl-ThPP + Enzyme N6-(lipoyl)lysine <=> [Dihydrolipoyllysine-residue (2-methylpropanoyl)transferase] S-(2-methylbutanoyl)dihydrolipoyllysine + Thiamin diphosphate (R07604, EC 1.2.4.4). Catalysed by 2-oxoisovalerate dehydrogenase E1 component: PEIBARAKI_4167, PEIBARAKI_5051.
- Acetyl-CoA <=> Acetoacetyl-CoA. 2 Acetyl-CoA <=> CoA + Acetoacetyl-CoA (R00238, EC 2.3.1.9). Catalysed by acetyl-CoA C-acetyltransferase: PEIBARAKI_4143.
- L-Valine <=> 3-Methyl-2-oxobutanoic acid. L-Valine + 2-Oxoglutarate <=> 3-Methyl-2-oxobutanoic acid + L-Glutamate (R01214, EC 2.6.1.42). Catalysed by branched-chain amino acid aminotransferase: PEIBARAKI_6987.
- L-Isoleucine <=> (S)-3-Methyl-2-oxopentanoic acid. L-Isoleucine + 2-Oxoglutarate <=> (S)-3-Methyl-2-oxopentanoic acid + L-Glutamate (R02199, EC 2.6.1.42). Catalysed by branched-chain amino acid aminotransferase: PEIBARAKI_6987.
